# Base excision repair - Faecalibacillus intestinalis
KEGG pathway fit03410
Organism: Faecalibacillus intestinalis (Prokaryotes > Bacteria > other Bacillota > Faecalibacillus)
Projected from a reference pathway through KEGG orthologs, so not all of it need apply to this organism.
Class: Genetic Information Processing > Replication and repair

Base excision repair (BER) is the predominant DNA damage repair pathway for the processing of small base lesions, derived from oxidation and alkylation damages. BER is normally defined as DNA repair initiated by lesion-specific DNA glycosylases and completed by either of the two sub-pathways: short-patch BER where only one nucleotide is replaced and long-patch BER where 2-13 nucleotides are replaced. Each sub-pathway of BER relies on the formation of protein complexes that assemble at the site of the DNA lesion and facilitate repair in a coordinated fashion. This process of complex formation appears to provide an increase in specificity and efficiency to the BER pathway, thereby facilitating the maintenance of genome integrity by preventing the accumulation of highly toxic repair intermediates.

Genes:
  nth (Fi14EGH31_20510): endonuclease III [K10773; EC 3.2.2.-, 4.2.99.18]
  ung (Fi14EGH31_25040): uracil-DNA glycosylase [K03648; EC 3.2.2.27]
  Fi14EGH31_05200: A/G-specific adenine glycosylase [K03575; EC 3.2.2.31]
  mutM (Fi14EGH31_19870): formamidopyrimidine-DNA glycosylase [K10563; EC 3.2.2.23, 4.2.99.18]
  tag (Fi14EGH31_05230): DNA-3-methyladenine glycosylase I [K01246; EC 3.2.2.20]
  exoA (Fi14EGH31_07940): exodeoxyribonuclease III [K01142; EC 3.1.11.2]
  nfo (Fi14EGH31_17770): putative endonuclease 4 [K01151; EC 3.1.21.2]
  polA (Fi14EGH31_19880): DNA polymerase [K02335; EC 2.7.7.7]
  Fi14EGH31_12430: hypothetical protein [K07462; EC 3.1.-.-]
  ligA (Fi14EGH31_18650): DNA ligase [K01972; EC 6.5.1.2]
